RNA biosynthesis > organelle machinery > RNA polymerase activities > nuclear-encoded organellar RNA polymerase (NEP)
Marchantia polymorpha, MapMan bin assignment (PLAZA 5.0)

Identifier: 15.6.1.1
Parent bin: RNA biosynthesis > organelle machinery > RNA polymerase activities

Genes assigned to this bin (1):
- Mapoly0007s0198
